# Taurine and hypotaurine metabolism - Jannaschia sp. CCS1
KEGG pathway jan00430
Organism: Jannaschia sp. CCS1 (Prokaryotes > Bacteria > Alphaproteobacteria > Jannaschia)
Genes are placed on KEGG's reference pathway by orthology. The organism may not use every step.
Class: Metabolism > Metabolism of other amino acids

## Reactions
  Acetyl-CoA <=> Acetyl phosphate. Acetyl-CoA + Orthophosphate <=> CoA + Acetyl phosphate (R00230, EC 2.3.1.8). Catalysed by phosphate acetyltransferase: Jann_2847.
  Sulfoacetaldehyde => Acetyl phosphate + Sulfite. Sulfoacetaldehyde + Orthophosphate <=> Acetyl phosphate + Sulfite (R05651, EC 2.3.3.15). Catalysed by sulfoacetaldehyde acetyltransferase: Jann_2846.
  Sulfoacetate => Sulfoacetyl-CoA. Sulfoacetate + CoA + ATP <=> Sulfoacetyl-CoA + AMP + Diphosphate (R13030, EC 6.2.1.-). Catalysed by sulfoacetate-CoA ligase: Jann_1567.
  Sulfoacetyl-CoA => Sulfoacetaldehyde. Sulfoacetaldehyde + CoA + NADP+ <=> Sulfoacetyl-CoA + NADPH + H+ (R09557, EC 1.2.1.81). Catalysed by sulfoacetaldehyde dehydrogenase: Jann_1566.
  Taurine => 5-L-Glutamyl-taurine. (5-L-Glutamyl)-peptide + Taurine <=> Peptide + 5-L-Glutamyl-taurine (R01687, EC 2.3.2.2). Catalysed by gamma-glutamyltranspeptidase / glutathione hydrolase: Jann_2637, Jann_4054.
  L-Alanine <=> Pyruvate. L-Alanine + NAD+ + H2O <=> Pyruvate + Ammonia + NADH + H+ (R00396, EC 1.4.1.1). Catalysed by alanine dehydrogenase: Jann_0458.

## Compounds on the reference map, across all species
Pyruvate; Acetyl-CoA; L-Glutamate; 2-Oxoglutarate; Acetate; L-Alanine; Acetaldehyde; Sulfite; L-Cysteine; Acetyl phosphate; Taurine; L-Cysteate; Hypotaurine; Sulfoacetaldehyde; 3-Sulfino-L-alanine; Cysteamine; Taurocyamine; N-Phosphotaurocyamine; Taurocholate; 2-Hydroxyethanesulfonate; 5-L-Glutamyl-taurine; Aminoacetaldehyde; Sulfoacetate; Sulfoacetyl-CoA

## Related pathways
  Cysteine and methionine metabolism; Cyanoamino acid metabolism; Glutathione metabolism; Pyruvate metabolism; Sulfur metabolism
